Staphylococcus epidermidis O47

Carbohydrate-active enzymes of this genome, by CAZy family (locus or protein name [GenBank protein]).
Taxonomy ID: 1282
Lineage: cellular organisms; Bacteria; Bacillati; Bacillota; Bacilli; Caryophanales; Staphylococcaceae; Staphylococcus
Glycoside Hydrolases (GH) in 12 proteins; GlycosylTransferases (GT) in 21 proteins; Carbohydrate Esterases (CE) in 2 proteins; Carbohydrate-Binding Modules (CBM) in 4 proteins

GH1
  FHQ17_03440 (LacG) [QKN62354.1]
GH13
  FHQ17_06825 [QKN62956.1]
GH25
  FHQ17_12200 [QKN63946.1]
GH32
  FHQ17_04200 [QKN62486.1]
GH73
  FHQ17_09190 [QKN63409.1]
  FHQ17_01215 [QKN61931.1]
  FHQ17_05585 [QKN62717.1]
  FHQ17_02935 [QKN62258.1]
  FHQ17_05360 [QKN62674.1]
GH170
  FHQ17_02895 [QKN64011.1]
GHnc
  FHQ17_01725 [QKN62025.1]
  FHQ17_03915 [QKN62437.1]
GT2
  FHQ17_10880 [QKN63720.1]
  FHQ17_01070 (PgaC) [QKN61905.1]
  FHQ17_02600 [QKN62193.1]
  FHQ17_10560 [QKN63658.1]
GT4
  FHQ17_01160 (GtfA) [QKN61920.1]
  FHQ17_11280 [QKN63796.1]
  FHQ17_07035 (BshA) [QKN62996.1]
  FHQ17_02620 [QKN62197.1]
  FHQ17_12310 [QKN63965.1]
  FHQ17_11915 [QKN63896.1]
  FHQ17_02150 [QKN62108.1]
GT8
  FHQ17_01165 (GtfB) [QKN61921.1]
GT26
  FHQ17_10900 [QKN63724.1]
GT28
  FHQ17_07215 [QKN63030.1]
  FHQ17_09370 [QKN63437.1]
GT51
  FHQ17_05760 [QKN62751.1]
  FHQ17_04605 [QKN62561.1]
  FHQ17_07075 [QKN63004.1]
GT119
  FHQ17_08880 [QKN63351.1]
  FHQ17_03970 [QKN62447.1]
GTnc
  FHQ17_01370 (fragment) [QKN64004.1]
CE4
  FHQ17_01060 (IcaB) [QKN61903.1]
CE9
  FHQ17_10580 (NagA) [QKN63662.1]
CBM50
  FHQ17_10270 [QKN63604.1]
  FHQ17_06935 (EbpS) [QKN62977.1]
CBM50+CBM50
  FHQ17_10780 [QKN63701.1]
CBM50+CBM50+CBM50
  FHQ17_11920 (AaE) [QKN63897.1]